L-alanine degradation via dehydrogenase pathway in Streptomyces lunaelactis

Class: Amino-acid degradation. Proteins placed by automatic annotation (unreviewed entries).

Sub-pathway: NH(3) and pyruvate from L-alanine
Step 1 of 1: alanine dehydrogenase (EC 1.4.1.1). Genes: ald (SLUN_08495, A0A2R4TDW3)
  L-alanine + NAD(+) + H2O = pyruvate + NH4(+) + NADH + H(+) [RHEA:18405]
